L-threonine biosynthesis in Merismopedia glauca CCAP 1448/3

Class: Amino-acid biosynthesis. Proteins placed by automatic annotation (unreviewed entries).

Sub-pathway: L-threonine from L-aspartate
Step 1 of 5: aspartate kinase (EC 2.7.2.4). Genes: C7B64_11785 (A0A2T1C360)
  L-aspartate + ATP = 4-phospho-L-aspartate + ADP [RHEA:23776]
Step 2 of 5: aspartate-semialdehyde dehydrogenase (EC 1.2.1.11). Genes: asd (C7B64_22405, A0A2T1BXJ9)
  L-aspartate 4-semialdehyde + phosphate + NADP(+) = 4-phospho-L-aspartate + NADPH + H(+) [RHEA:24284]
Step 3 of 5: homoserine dehydrogenase (EC 1.1.1.3). Genes: C7B64_09565 (A0A2T1C4X5)
  L-homoserine + NADP(+) = L-aspartate 4-semialdehyde + NADPH + H(+) [RHEA:15761]
Step 4 of 5: homoserine kinase (EC 2.7.1.39). Genes: thrB (C7B64_12480, A0A2T1C339)
  L-homoserine + ATP = O-phospho-L-homoserine + ADP + H(+) [RHEA:13985]
Step 5 of 5: threonine synthase (EC 4.2.3.1). Genes: C7B64_14745 (A0A2T1C1Z0), C7B64_03890 (A0A2T1C867)
  O-phospho-L-homoserine + H2O = L-threonine + phosphate [RHEA:10840]
